Carbohydrate-active enzymes of one genome, by CAZy family (locus or protein name [GenBank protein]).
Glycoside Hydrolases (GH) in 19 proteins; GlycosylTransferases (GT) in 24 proteins; Carbohydrate Esterases (CE) in 3 proteins; Carbohydrate-Binding Modules (CBM) in 5 proteins

GH3 (1): HBM78_16030 (NagZ) [QJH15460.1]
GH23 (4): HBM78_04000 [QJH16007.1]; HBM78_02320 [QJH13004.1]; HBM78_04015 [QJH13291.1]; HBM78_17820 [QJH15779.1]
GH23+CBM50+CBM50+CBM50+CBM50+CBM50+CBM50+CBM50+CBM50 (1): HBM78_12625 [QJH14855.1]
GH24 (1): HBM78_13115 [QJH14948.1]
GH25 (1): HBM78_17775 [QJH15770.1]
GH103 (2): HBM78_18725 [QJH15934.1]; HBM78_05935 (MltB) [QJH13642.1]
GH108 (5): HBM78_12155 [QJH14772.1]; HBM78_12095 (fragment) [QJH14761.1]; HBM78_05735 [QJH13605.1]; HBM78_07670 [QJH13951.1]; HBM78_12750 [QJH14877.1]
GHnc (3): HBM78_05690 [QJH13596.1]; HBM78_04465 (MltG) [QJH13376.1]; HBM78_05930 [QJH13641.1]
GT2 (8): HBM78_06380 [QJH13722.1]; HBM78_13855 (PgaC) [QJH15081.1]; HBM78_18400 [QJH15880.1]; HBM78_04675 [QJH13412.1]; HBM78_04170 [QJH13320.1]; HBM78_15930 [QJH15442.1]; HBM78_06770 (PgaC) [QJH13790.1]; HBM78_02710 [QJH13071.1]
GT4 (3): HBM78_16345 [QJH15519.1]; HBM78_02715 [QJH13072.1]; HBM78_16020 [QJH16170.1]
GT19 (1): HBM78_09875 (LpxB) [QJH14358.1]
GT20 (1): HBM78_14660 (fragment) [QJH16145.1]
GT25 (1): HBM78_02725 [QJH13074.1]
GT28 (1): HBM78_00720 (MurG) [QJH12721.1]
GT30 (1): HBM78_00840 [QJH12745.1]
GT51 (3): HBM78_06110 (MrcB) [QJH13673.1]; HBM78_13610 (MtgA) [QJH15036.1]; HBM78_01450 (PonA) [QJH12850.1]
GT118 (1): HBM78_18420 [QJH15884.1]
GT119 (2): HBM78_05940 (RodA) [QJH13643.1]; HBM78_17265 (FtsW) [QJH15680.1]
GTnc (2): HBM78_18440 (PseG) [QJH15888.1]; HBM78_18405 [QJH15881.1]
CE4 (1): HBM78_00650 (PuuE) [QJH12710.1]
CE4+GH153 (1): HBM78_13860 (PgaB) [QJH15082.1]
CE11 (1): HBM78_00750 [QJH12727.1]
CBM50 (4): HBM78_04965 [QJH13469.1]; HBM78_17890 [QJH15788.1]; HBM78_00585 [QJH12698.1]; HBM78_14575 (LysM) [QJH15207.1]

Name of this entry: Acinetobacter baumannii VB723.